# Aqcoe3G406100 targets (part 4 of 5)

Organism: Aquilegia coerulea
Source: PlantRegMap
Method: promoter scan with the factor's binding motif, no further support

Genes with the motif in their promoter, continued:
Aqcoe1G051000, Aqcoe3G113400, Aqcoe4G161600, Aqcoe5G238200, Aqcoe3G413800, Aqcoe5G004600, Aqcoe1G075200, Aqcoe2G198900, Aqcoe5G004200, Aqcoe5G369500, Aqcoe1G117100, Aqcoe5G128500, Aqcoe1G461600, Aqcoe3G238400, Aqcoe3G382300, Aqcoe6G278100, Aqcoe5G260000, Aqcoe1G493700, Aqcoe4G193800, Aqcoe3G061100, Aqcoe1G044300, Aqcoe1G118900, Aqcoe5G331800, Aqcoe3G300600, Aqcoe4G113400,
Aqcoe1G449700, Aqcoe3G230400, Aqcoe3G004900, Aqcoe6G089600, Aqcoe4G145800, Aqcoe4G014200, Aqcoe1G125700, Aqcoe4G232700, Aqcoe7G126900, Aqcoe3G250600, Aqcoe3G042500, Aqcoe2G134100, Aqcoe4G062900, Aqcoe2G292300, Aqcoe3G423600, Aqcoe2G005300, Aqcoe1G489600, Aqcoe2G234600, Aqcoe6G194300, Aqcoe1G104200, Aqcoe7G071600, Aqcoe6G263400, Aqcoe7G317300, Aqcoe1G438900, Aqcoe3G373000,
Aqcoe6G019500, Aqcoe3G171800, Aqcoe3G078600, Aqcoe1G138900, Aqcoe2G154600, Aqcoe7G038800, Aqcoe3G130600, Aqcoe7G323100, Aqcoe3G416600, Aqcoe1G096600, Aqcoe1G191000, Aqcoe1G263700, Aqcoe7G290900, Aqcoe5G413400, Aqcoe2G055000, Aqcoe5G030500, Aqcoe7G164200, Aqcoe5G102000, Aqcoe3G148200, Aqcoe3G086500, Aqcoe7G207500, Aqcoe1G125400, Aqcoe3G423500, Aqcoe2G224000, Aqcoe1G161800,
Aqcoe1G053000, Aqcoe2G006100, Aqcoe2G344300, Aqcoe3G146700, Aqcoe1G019400, Aqcoe7G021400, Aqcoe4G169200, Aqcoe5G273100, Aqcoe7G028600, Aqcoe1G083500, Aqcoe5G392400, Aqcoe3G227800, Aqcoe3G419700, Aqcoe3G411800, Aqcoe2G358000, Aqcoe7G163500, Aqcoe7G029800, Aqcoe1G014800, Aqcoe5G286200, Aqcoe1G168000, Aqcoe1G061800, Aqcoe3G257800, Aqcoe7G293600, Aqcoe4G237500, Aqcoe2G042500,
Aqcoe5G398800, Aqcoe5G375500, Aqcoe7G416700, Aqcoe6G047700, Aqcoe1G162500, Aqcoe7G341200, Aqcoe5G304600, Aqcoe2G000800, Aqcoe2G004000, Aqcoe7G220600, Aqcoe2G081000, Aqcoe1G060700, Aqcoe7G281700, Aqcoe3G094500, Aqcoe3G208000, Aqcoe1G477900, Aqcoe3G248600, Aqcoe1G487700, Aqcoe7G344900, Aqcoe4G148000, Aqcoe2G315600, Aqcoe4G205300, Aqcoe1G309300, Aqcoe2G219900, Aqcoe2G306700,
Aqcoe7G287300, Aqcoe1G010900, Aqcoe3G149700, Aqcoe4G010200, Aqcoe0009s0024, Aqcoe4G086600, Aqcoe2G112900, Aqcoe7G373000, Aqcoe5G129400, Aqcoe5G120700, Aqcoe1G003700, Aqcoe3G228800, Aqcoe5G241100, Aqcoe2G258600, Aqcoe6G134100, Aqcoe3G104400, Aqcoe2G431000, Aqcoe7G412400, Aqcoe3G332700, Aqcoe7G190200, Aqcoe6G140600, Aqcoe7G091400, Aqcoe1G373800, Aqcoe1G303300, Aqcoe2G426800,
Aqcoe7G133400, Aqcoe3G157100, Aqcoe3G361500, Aqcoe5G104300, Aqcoe3G165200, Aqcoe5G002200, Aqcoe6G234400, Aqcoe3G167200, Aqcoe2G267400, Aqcoe7G015500, Aqcoe5G006300, Aqcoe3G058700, Aqcoe7G021800, Aqcoe7G150700, Aqcoe3G328500, Aqcoe1G281400, Aqcoe0009s0004, Aqcoe1G434500, Aqcoe3G183700, Aqcoe7G362200, Aqcoe2G317500, Aqcoe3G278600, Aqcoe5G164100, Aqcoe1G329900, Aqcoe2G292000,
Aqcoe5G114800, Aqcoe3G434100, Aqcoe1G098900, Aqcoe3G322700, Aqcoe5G372500, Aqcoe1G001400, Aqcoe1G472900, Aqcoe1G163100, Aqcoe7G181500, Aqcoe1G465300, Aqcoe4G019300, Aqcoe6G207000, Aqcoe1G394900, Aqcoe1G376300, Aqcoe2G123400, Aqcoe5G196800, Aqcoe5G392600, Aqcoe5G048100, Aqcoe6G176600, Aqcoe3G242200, Aqcoe2G396000, Aqcoe1G490300, Aqcoe5G284000, Aqcoe6G045400, Aqcoe4G251000,
Aqcoe2G008500, Aqcoe5G226600, Aqcoe7G197000, Aqcoe3G213900, Aqcoe1G019700, Aqcoe5G016500, Aqcoe5G123100, Aqcoe2G282400, Aqcoe1G415100, Aqcoe6G113900, Aqcoe7G007400, Aqcoe7G017500, Aqcoe2G037800, Aqcoe5G197700, Aqcoe3G088600, Aqcoe5G213200, Aqcoe2G431100, Aqcoe7G388700, Aqcoe5G042400, Aqcoe1G108400, Aqcoe3G253000, Aqcoe7G335800, Aqcoe4G017100, Aqcoe5G127300, Aqcoe3G078400,
Aqcoe7G163900, Aqcoe2G055400, Aqcoe6G120800, Aqcoe6G203700, Aqcoe3G073700, Aqcoe4G133500, Aqcoe6G014700, Aqcoe3G130300, Aqcoe1212s0001, Aqcoe1G414300, Aqcoe6G291000, Aqcoe1G002300, Aqcoe4G288300, Aqcoe2G384900, Aqcoe6G202500, Aqcoe3G305400, Aqcoe1G046800, Aqcoe5G428700, Aqcoe3G373700, Aqcoe7G376400, Aqcoe7G255500, Aqcoe5G302700, Aqcoe4G305600, Aqcoe7G242300, Aqcoe5G261100,
Aqcoe2G153900, Aqcoe2G226200, Aqcoe4G013200, Aqcoe1G381400, Aqcoe7G412900, Aqcoe5G011100, Aqcoe1G130100, Aqcoe1G067600, Aqcoe2G413900, Aqcoe2G275700, Aqcoe6G086500, Aqcoe7G268400, Aqcoe4G216200, Aqcoe1G134500, Aqcoe2G415400, Aqcoe1G452200, Aqcoe6G312200, Aqcoe3G023300, Aqcoe4G001600, Aqcoe5G464900, Aqcoe7G425800, Aqcoe5G032400, Aqcoe0370s0001, Aqcoe1G482500, Aqcoe5G245800,
Aqcoe2G114200, Aqcoe4G078600, Aqcoe7G174200, Aqcoe1G039000, Aqcoe2G366300, Aqcoe7G172700, Aqcoe2G362800, Aqcoe7G216900, Aqcoe2G068000, Aqcoe5G354200, Aqcoe1G199800, Aqcoe4G174400, Aqcoe3G431500, Aqcoe7G266900, Aqcoe4G115600, Aqcoe3G311700, Aqcoe3G407500, Aqcoe1G268000, Aqcoe3G335400, Aqcoe3G386100, Aqcoe3G409800, Aqcoe7G052000, Aqcoe1G396500, Aqcoe7G376900, Aqcoe4G238100,
Aqcoe3G431900, Aqcoe1G135300, Aqcoe2G308900, Aqcoe7G390900, Aqcoe2G058800, Aqcoe6G110800, Aqcoe6G056900, Aqcoe5G367500, Aqcoe7G144800, Aqcoe4G304800, Aqcoe1G259800, Aqcoe4G039600, Aqcoe5G214000, Aqcoe5G170400, Aqcoe3G224200, Aqcoe7G174900, Aqcoe6G206500, Aqcoe2G008800, Aqcoe7G130200, Aqcoe7G013800, Aqcoe7G322400, Aqcoe2G291000, Aqcoe2G362400, Aqcoe6G021700, Aqcoe2G128300,
Aqcoe3G007700, Aqcoe3G110000, Aqcoe5G028600, Aqcoe1G342000, Aqcoe2G379100, Aqcoe4G194400, Aqcoe1G025700, Aqcoe2G060500, Aqcoe7G434200, Aqcoe7G031300, Aqcoe1G370400, Aqcoe7G442800, Aqcoe7G234700, Aqcoe6G049100, Aqcoe5G434500, Aqcoe5G126700, Aqcoe7G353800, Aqcoe3G245500, Aqcoe6G319800, Aqcoe3G164800, Aqcoe4G138500, Aqcoe2G067400, Aqcoe1G176500, Aqcoe5G419800, Aqcoe4G160100,
Aqcoe2G235200, Aqcoe6G098900, Aqcoe1G296000, Aqcoe1G052400, Aqcoe1G389900, Aqcoe2G360700, Aqcoe6G251300, Aqcoe2G320400, Aqcoe1G115100, Aqcoe5G170200, Aqcoe7G435600, Aqcoe3G441700, Aqcoe6G176500, Aqcoe1G313400, Aqcoe5G311700, Aqcoe5G266300, Aqcoe5G327900, Aqcoe5G240800, Aqcoe1G155700, Aqcoe2G250200, Aqcoe1G225300, Aqcoe5G209200, Aqcoe4G256000, Aqcoe2G336200, Aqcoe1G082500,
Aqcoe5G076900, Aqcoe6G321800, Aqcoe1G015800, Aqcoe3G236000, Aqcoe6G250800, Aqcoe1G452100, Aqcoe5G107400, Aqcoe3G386600, Aqcoe5G042100, Aqcoe2G215100, Aqcoe3G184400, Aqcoe5G251600, Aqcoe5G232100, Aqcoe1G144800, Aqcoe2G274200, Aqcoe1G225400, Aqcoe6G136600, Aqcoe3G171100, Aqcoe3G271700, Aqcoe7G070000, Aqcoe1G354500, Aqcoe7G012900, Aqcoe3G253200, Aqcoe1G167500, Aqcoe6G300900,
Aqcoe3G029100, Aqcoe6G019600, Aqcoe2G351900, Aqcoe1G065300, Aqcoe3G305000, Aqcoe5G324500, Aqcoe5G169200, Aqcoe1G352000, Aqcoe5G203600, Aqcoe6G258800, Aqcoe3G030300, Aqcoe4G036400, Aqcoe2G053700, Aqcoe6G283100, Aqcoe3G191600, Aqcoe1G105700, Aqcoe1G432300, Aqcoe5G049300, Aqcoe7G346100, Aqcoe3G437100, Aqcoe3G234200, Aqcoe3G257300, Aqcoe7G031900, Aqcoe3G134700, Aqcoe3G271300,
Aqcoe1G481500, Aqcoe7G415100, Aqcoe1G192700, Aqcoe6G289800, Aqcoe7G294000, Aqcoe1G005500, Aqcoe1G291500, Aqcoe2G266900, Aqcoe4G246800, Aqcoe4G206500, Aqcoe3G280800, Aqcoe1G060600, Aqcoe1G206400, Aqcoe1G470500, Aqcoe5G315100, Aqcoe7G138900, Aqcoe5G324400, Aqcoe2G068600, Aqcoe4G077300, Aqcoe4G288800, Aqcoe7G023600, Aqcoe3G264100, Aqcoe3G047000, Aqcoe3G432100, Aqcoe1G502300,
Aqcoe2G114000, Aqcoe1G087400, Aqcoe7G280100, Aqcoe7G331400, Aqcoe3G099800, Aqcoe7G128600, Aqcoe5G308600, Aqcoe5G082900, Aqcoe3G306500, Aqcoe3G038500, Aqcoe2G239400, Aqcoe3G433700, Aqcoe0009s0023, Aqcoe4G105700, Aqcoe7G138800, Aqcoe6G309000, Aqcoe3G294600, Aqcoe1G095000, Aqcoe4G032200, Aqcoe4G029200, Aqcoe5G329900, Aqcoe5G072200, Aqcoe7G155700, Aqcoe3G399500, Aqcoe5G142000,
Aqcoe1G462800, Aqcoe5G352200, Aqcoe5G395900, Aqcoe1G207900, Aqcoe3G319800, Aqcoe2G003400, Aqcoe5G084800, Aqcoe3G102500, Aqcoe1G027100, Aqcoe1G400100, Aqcoe0079s0001, Aqcoe4G036700, Aqcoe1G276300, Aqcoe3G316000, Aqcoe5G056900, Aqcoe7G109700, Aqcoe5G196200, Aqcoe2G262000, Aqcoe1G246000, Aqcoe1G002200, Aqcoe3G103700, Aqcoe1G001300, Aqcoe3G009100, Aqcoe3G250000, Aqcoe1G372900,
Aqcoe2G316600, Aqcoe3G314000, Aqcoe6G292000, Aqcoe5G243100, Aqcoe6G066800, Aqcoe5G341600, Aqcoe3G438500, Aqcoe5G064200, Aqcoe7G158300, Aqcoe1G105300, Aqcoe4G307200, Aqcoe5G200100, Aqcoe2G435700, Aqcoe1G468400, Aqcoe6G297700, Aqcoe3G370300, Aqcoe1G312800, Aqcoe6G215200, Aqcoe1G394700, Aqcoe2G065500, Aqcoe2G352600, Aqcoe1G087200, Aqcoe5G077200, Aqcoe3G276900, Aqcoe3G005900,
Aqcoe5G129600, Aqcoe4G160800, Aqcoe2G144000, Aqcoe7G387100, Aqcoe2G265800, Aqcoe3G141400, Aqcoe6G063900, Aqcoe7G214200, Aqcoe5G017900, Aqcoe4G208400, Aqcoe6G213100, Aqcoe1G413100, Aqcoe1G067800, Aqcoe1G119800, Aqcoe5G014700, Aqcoe7G224000, Aqcoe2G218200, Aqcoe3G038600, Aqcoe1G472200, Aqcoe7G375200, Aqcoe1G254600, Aqcoe6G212600, Aqcoe2G185600, Aqcoe1G260300, Aqcoe2G147800,
Aqcoe1G151300, Aqcoe2G075600, Aqcoe7G008700, Aqcoe5G074300, Aqcoe7G141400, Aqcoe3G367300, Aqcoe3G167800, Aqcoe3G176500, Aqcoe5G461300, Aqcoe4G138000, Aqcoe2G177800, Aqcoe6G085300, Aqcoe2G407200, Aqcoe5G448100, Aqcoe5G183500, Aqcoe4G008800, Aqcoe7G007900, Aqcoe1G343000, Aqcoe7G438700, Aqcoe5G212600, Aqcoe4G193500, Aqcoe1G424900, Aqcoe1G199900, Aqcoe2G069100, Aqcoe2G005400,
Aqcoe2G079600, Aqcoe5G290500, Aqcoe5G370800, Aqcoe1G235900, Aqcoe1G339200, Aqcoe5G302800, Aqcoe6G230700, Aqcoe6G015600, Aqcoe2G238400, Aqcoe5G303700, Aqcoe1G350600, Aqcoe7G225800, Aqcoe1G354300, Aqcoe3G390000, Aqcoe2G410000, Aqcoe3G324300, Aqcoe7G370000, Aqcoe3G342000, Aqcoe6G001600, Aqcoe3G216200, Aqcoe1G117900, Aqcoe1G025200, Aqcoe2G190900, Aqcoe5G176000, Aqcoe6G033300,
Aqcoe4G118800, Aqcoe5G092600, Aqcoe7G207100, Aqcoe7G247100, Aqcoe7G341600, Aqcoe5G461200, Aqcoe6G187700, Aqcoe3G228100, Aqcoe7G100200, Aqcoe7G136800, Aqcoe6G213800, Aqcoe3G312600, Aqcoe7G299600, Aqcoe6G030100, Aqcoe3G428900, Aqcoe1G291100, Aqcoe4G281200, Aqcoe2G041200, Aqcoe2G402900, Aqcoe3G209700, Aqcoe3G280100, Aqcoe7G316300, Aqcoe2G117800, Aqcoe3G319200, Aqcoe5G179000,
Aqcoe3G408000, Aqcoe1G163000, Aqcoe1G495700, Aqcoe2G363800, Aqcoe1G464000, Aqcoe5G098600, Aqcoe1G456900, Aqcoe3G083800, Aqcoe3G091000, Aqcoe5G216500, Aqcoe2G419100, Aqcoe5G085900, Aqcoe3G326300, Aqcoe6G206400, Aqcoe7G003300, Aqcoe1G331500, Aqcoe2G359300, Aqcoe3G364100, Aqcoe5G210600, Aqcoe3G135400, Aqcoe7G402300, Aqcoe7G060700, Aqcoe2G157200, Aqcoe6G317300, Aqcoe2G209600,
Aqcoe2G130900, Aqcoe6G075300, Aqcoe7G095000, Aqcoe3G009300, Aqcoe4G046400, Aqcoe5G173200, Aqcoe3G355300, Aqcoe5G000200, Aqcoe4G002600, Aqcoe6G068500, Aqcoe1G217600, Aqcoe3G371100, Aqcoe5G418300, Aqcoe2G368800, Aqcoe2G007600, Aqcoe1G129300, Aqcoe2G427100, Aqcoe6G096700, Aqcoe3G337300, Aqcoe7G432400, Aqcoe1G463100, Aqcoe2G092600, Aqcoe5G213000, Aqcoe5G208000, Aqcoe2G178300,
Aqcoe1G261800, Aqcoe6G053300, Aqcoe3G236800, Aqcoe5G278700, Aqcoe5G439600, Aqcoe4G112200, Aqcoe1G157200, Aqcoe4G306800, Aqcoe5G146000, Aqcoe3G246800, Aqcoe3G422300, Aqcoe6G297300, Aqcoe7G279000, Aqcoe6G174500, Aqcoe5G005100, Aqcoe4G302700, Aqcoe7G171500, Aqcoe2G106600, Aqcoe7G145800, Aqcoe7G430800, Aqcoe6G105800, Aqcoe2G336800, Aqcoe3G184500, Aqcoe3G113000, Aqcoe1G205100,
Aqcoe1G327900, Aqcoe2G168200, Aqcoe3G046600, Aqcoe5G302200, Aqcoe1G062900, Aqcoe7G357100, Aqcoe7G441300, Aqcoe6G019900, Aqcoe5G157500, Aqcoe5G087300, Aqcoe5G286700, Aqcoe5G337300, Aqcoe6G200600, Aqcoe5G407300, Aqcoe1G297100, Aqcoe3G432400, Aqcoe7G292700, Aqcoe1G197700, Aqcoe1G464700, Aqcoe7G253100, Aqcoe5G088400, Aqcoe5G016300, Aqcoe2G332000, Aqcoe2G101000, Aqcoe7G085600,
Aqcoe7G371800, Aqcoe5G101800, Aqcoe1G022600, Aqcoe1G469900, Aqcoe6G130000, Aqcoe3G369800, Aqcoe6G040600, Aqcoe3G444700, Aqcoe2G231800, Aqcoe2G018400, Aqcoe6G027600, Aqcoe1G189800, Aqcoe1G321400, Aqcoe0189s0003, Aqcoe4G099800, Aqcoe7G009800, Aqcoe4G263200, Aqcoe1G209600, Aqcoe7G111900, Aqcoe4G157400, Aqcoe3G120500, Aqcoe2G152600, Aqcoe1G338900, Aqcoe2G043400, Aqcoe5G253900,
Aqcoe3G253400, Aqcoe1G362100, Aqcoe7G239800, Aqcoe5G448500, Aqcoe4G193900, Aqcoe3G142700, Aqcoe5G420300, Aqcoe5G316800, Aqcoe1G331300, Aqcoe3G248100, Aqcoe5G154300, Aqcoe4G112100, Aqcoe1G371800, Aqcoe3G103800, Aqcoe1G131400, Aqcoe2G351400, Aqcoe7G272600, Aqcoe1G219300, Aqcoe3G041600, Aqcoe5G167200, Aqcoe7G280300, Aqcoe1G296100, Aqcoe5G063700, Aqcoe1G264000, Aqcoe2G004500,
Aqcoe4G274300, Aqcoe1G011700, Aqcoe5G113500, Aqcoe3G249500, Aqcoe2G160900, Aqcoe4G279300, Aqcoe4G003100, Aqcoe5G419600, Aqcoe5G402900, Aqcoe3G347500, Aqcoe3G310800, Aqcoe3G102200, Aqcoe1G147500, Aqcoe3G390900, Aqcoe4G205100, Aqcoe6G157000, Aqcoe6G169200, Aqcoe1G447100, Aqcoe7G046300, Aqcoe5G276000, Aqcoe2G050200, Aqcoe2G316100, Aqcoe3G223700, Aqcoe4G054600, Aqcoe1G030800,
Aqcoe6G139500, Aqcoe5G421800, Aqcoe3G269000, Aqcoe5G447500, Aqcoe5G154400, Aqcoe6G157600, Aqcoe1G245100, Aqcoe5G076800, Aqcoe3G432300, Aqcoe2G140500, Aqcoe4G072500, Aqcoe3G352700, Aqcoe5G235700, Aqcoe4G132800, Aqcoe1G240500, Aqcoe5G075600, Aqcoe5G342700, Aqcoe1G255500, Aqcoe3G228600, Aqcoe6G024400, Aqcoe2G070200, Aqcoe4G210700, Aqcoe3G277200, Aqcoe6G166500, Aqcoe1G114000,
Aqcoe3G422100, Aqcoe4G048200, Aqcoe3G042000, Aqcoe1G020500, Aqcoe7G328300, Aqcoe4G012500, Aqcoe5G177300, Aqcoe5G076700, Aqcoe5G197400, Aqcoe6G231500, Aqcoe2G400700, Aqcoe2G120400, Aqcoe3G136700, Aqcoe4G200400, Aqcoe3G274200, Aqcoe7G400900, Aqcoe3G186100, Aqcoe7G190000, Aqcoe5G084900, Aqcoe1G213900, Aqcoe1G002100, Aqcoe3G008300, Aqcoe6G175400, Aqcoe5G416200, Aqcoe6G285300,
Aqcoe4G113300, Aqcoe5G178200, Aqcoe3G167100, Aqcoe4G294000, Aqcoe3G190100, Aqcoe7G379900, Aqcoe5G276200, Aqcoe7G374000, Aqcoe2G295900, Aqcoe1G164100, Aqcoe5G162800, Aqcoe0079s0003, Aqcoe3G242400, Aqcoe1G346500, Aqcoe1G258300, Aqcoe5G163200, Aqcoe2G321400, Aqcoe2G278100, Aqcoe3G219600, Aqcoe6G202000, Aqcoe2G022500, Aqcoe1G400600, Aqcoe1G153800, Aqcoe2G053900, Aqcoe3G020800,
Aqcoe1G093200, Aqcoe5G142800, Aqcoe1G293800, Aqcoe2G384600, Aqcoe6G134600, Aqcoe6G328100, Aqcoe5G340200, Aqcoe5G274800, Aqcoe5G418500, Aqcoe5G312900, Aqcoe5G106900, Aqcoe3G208100, Aqcoe4G105000, Aqcoe7G374500, Aqcoe2G160600, Aqcoe4G284100, Aqcoe2G292600, Aqcoe3G349600, Aqcoe2G159800, Aqcoe5G339800, Aqcoe5G468600, Aqcoe7G423100, Aqcoe7G293800, Aqcoe2G309500, Aqcoe2G166900,
Aqcoe4G024300, Aqcoe5G365000, Aqcoe7G419300, Aqcoe7G019100, Aqcoe1G155400, Aqcoe2G256300, Aqcoe2G037500, Aqcoe1G148900, Aqcoe2G207500, Aqcoe6G015800, Aqcoe7G085000, Aqcoe2G276400, Aqcoe1G217100, Aqcoe7G012800, Aqcoe6G071100, Aqcoe1G093800, Aqcoe2G363200, Aqcoe1G310500, Aqcoe5G438200, Aqcoe2G429000, Aqcoe5G177200, Aqcoe7G314100, Aqcoe7G110300, Aqcoe0018s0005, Aqcoe6G195300,
Aqcoe5G211700, Aqcoe4G309300, Aqcoe2G212500, Aqcoe6G111700, Aqcoe1G389600, Aqcoe5G046500, Aqcoe2G123200, Aqcoe6G122400, Aqcoe2G397000, Aqcoe7G339900, Aqcoe7G399600, Aqcoe6G236300, Aqcoe2G396100, Aqcoe1G429100, Aqcoe4G026800, Aqcoe5G117600, Aqcoe3G374600, Aqcoe2G103200, Aqcoe0009s0015, Aqcoe1G501200, Aqcoe3G200700, Aqcoe7G041400, Aqcoe2G099100, Aqcoe3G236700, Aqcoe1G304600,
Aqcoe3G369300, Aqcoe3G386200, Aqcoe7G387200, Aqcoe3G093500, Aqcoe6G100100, Aqcoe6G044300, Aqcoe1G022000, Aqcoe1G116500, Aqcoe3G181000, Aqcoe4G302500, Aqcoe5G239600, Aqcoe1G037900, Aqcoe6G018700, Aqcoe5G229600, Aqcoe6G099400, Aqcoe5G101600, Aqcoe3G016300, Aqcoe4G272100, Aqcoe1G180300, Aqcoe2G013700, Aqcoe4G154000, Aqcoe1G081200, Aqcoe3G421300, Aqcoe1G436800, Aqcoe5G385200,
Aqcoe5G406600, Aqcoe5G063600, Aqcoe7G100700, Aqcoe4G285400, Aqcoe3G410500, Aqcoe6G161500, Aqcoe7G427200, Aqcoe2G009500, Aqcoe1G481800, Aqcoe5G417000, Aqcoe5G359100, Aqcoe1G452700, Aqcoe3G395900, Aqcoe3G326200, Aqcoe5G476400, Aqcoe2G101800, Aqcoe1G156900, Aqcoe4G045700, Aqcoe3G026600, Aqcoe2G013900, Aqcoe2G432200, Aqcoe7G134300, Aqcoe6G036900, Aqcoe2G438500, Aqcoe7G415200,
Aqcoe1G085600, Aqcoe7G387700, Aqcoe3G071300, Aqcoe5G279900, Aqcoe2G212600, Aqcoe1G490500, Aqcoe2G200200, Aqcoe2G112400, Aqcoe1G285300, Aqcoe3G429600, Aqcoe3G140100, Aqcoe7G011100, Aqcoe4G160500, Aqcoe5G359200, Aqcoe4G146900, Aqcoe1G117800, Aqcoe6G175000, Aqcoe2G421600, Aqcoe5G165100, Aqcoe1G057200, Aqcoe1G178500, Aqcoe6G312800, Aqcoe2G426500, Aqcoe7G307900, Aqcoe1G199600,
Aqcoe7G017100, Aqcoe3G118900, Aqcoe6G285200, Aqcoe1G142300, Aqcoe2G402200, Aqcoe6G163300, Aqcoe1G471500, Aqcoe3G185100, Aqcoe2G006900, Aqcoe1G170000, Aqcoe5G445700, Aqcoe7G137600, Aqcoe6G269400, Aqcoe5G134000, Aqcoe3G141000, Aqcoe3G046900, Aqcoe6G033800, Aqcoe1G169600, Aqcoe5G070400, Aqcoe1G487600, Aqcoe7G283600, Aqcoe7G293700, Aqcoe3G047600, Aqcoe3G314700, Aqcoe5G040100,
Aqcoe7G429800, Aqcoe1G437000, Aqcoe2G304700, Aqcoe5G006400, Aqcoe1G149900, Aqcoe3G429700, Aqcoe1G013000, Aqcoe1G103900, Aqcoe3G045500, Aqcoe3G169600, Aqcoe0088s0001, Aqcoe1G127300, Aqcoe1G171900, Aqcoe3G027700, Aqcoe3G019200, Aqcoe2G342600, Aqcoe1G358500, Aqcoe2G263300, Aqcoe2G323800, Aqcoe4G110300, Aqcoe7G405900, Aqcoe7G370900, Aqcoe6G195000, Aqcoe1G020000, Aqcoe4G057800,
Aqcoe1G163900, Aqcoe7G114900, Aqcoe2G432800, Aqcoe7G386400, Aqcoe7G353500, Aqcoe1G285500, Aqcoe5G116800, Aqcoe5G009200, Aqcoe2G105700, Aqcoe6G216600, Aqcoe2G428300, Aqcoe5G247900, Aqcoe5G407200, Aqcoe1G499000, Aqcoe2G232000, Aqcoe3G163900, Aqcoe5G357700, Aqcoe1G499800, Aqcoe2G013600, Aqcoe3G258400, Aqcoe3G383800, Aqcoe7G056000, Aqcoe5G374500, Aqcoe2G350500, Aqcoe4G259600,
Aqcoe2G313400, Aqcoe1G120900, Aqcoe3G415500, Aqcoe5G103800, Aqcoe7G060200, Aqcoe2G388200, Aqcoe5G214100, Aqcoe6G083200, Aqcoe2G434400, Aqcoe7G004000, Aqcoe3G072300, Aqcoe2G289500, Aqcoe6G184500, Aqcoe4G257900, Aqcoe3G192300, Aqcoe4G160900, Aqcoe2G186300, Aqcoe2G324400, Aqcoe3G432600, Aqcoe6G041800, Aqcoe2G436500, Aqcoe5G161200, Aqcoe6G290200, Aqcoe1G147100, Aqcoe5G303000,
Aqcoe4G152300, Aqcoe1G087800, Aqcoe4G242900, Aqcoe7G016700, Aqcoe1G308900, Aqcoe2G185100, Aqcoe6G135900, Aqcoe5G455000, Aqcoe5G133800, Aqcoe5G112200, Aqcoe3G182200, Aqcoe2G416100, Aqcoe6G009500, Aqcoe7G336800, Aqcoe6G221600, Aqcoe1G281200, Aqcoe7G427600, Aqcoe6G184700, Aqcoe1G069600, Aqcoe3G234700, Aqcoe2G436000, Aqcoe3G228200, Aqcoe4G188600, Aqcoe6G241100, Aqcoe3G098000,
Aqcoe4G139900, Aqcoe6G101600, Aqcoe2G368100, Aqcoe2G045700, Aqcoe2G073800, Aqcoe5G344400, Aqcoe4G115300, Aqcoe7G039400, Aqcoe2G402300, Aqcoe3G323500, Aqcoe5G367300, Aqcoe1G427700, Aqcoe5G259000, Aqcoe5G206800, Aqcoe7G365300, Aqcoe1G444700, Aqcoe5G275800, Aqcoe2G284800, Aqcoe2G427400, Aqcoe2G199300, Aqcoe1G004300, Aqcoe1G352300, Aqcoe7G169200, Aqcoe3G316900, Aqcoe1G100800,
Aqcoe5G161100, Aqcoe5G427400, Aqcoe5G182400, Aqcoe6G021300, Aqcoe2G142800, Aqcoe3G400400, Aqcoe4G299200, Aqcoe6G080200, Aqcoe7G207300, Aqcoe2G010200, Aqcoe7G230900, Aqcoe2G375800, Aqcoe1G328400, Aqcoe1G006400, Aqcoe5G255200, Aqcoe1G006500, Aqcoe3G233300, Aqcoe5G248400, Aqcoe4G076900, Aqcoe3G283700, Aqcoe1G419900, Aqcoe2G008700, Aqcoe2G320900, Aqcoe7G303700, Aqcoe7G393700,
Aqcoe2G339100, Aqcoe2G233000, Aqcoe1G241100, Aqcoe6G171500, Aqcoe7G020500, Aqcoe5G045400, Aqcoe3G000600, Aqcoe6G317400, Aqcoe3G312200, Aqcoe2G206400, Aqcoe6G180800, Aqcoe1G008700, Aqcoe4G072400, Aqcoe3G326100, Aqcoe7G301900, Aqcoe2G394600, Aqcoe3G420900, Aqcoe1G077400, Aqcoe5G212400, Aqcoe6G085000, Aqcoe6G147200, Aqcoe4G309400, Aqcoe3G348700, Aqcoe6G067800, Aqcoe7G116200,
Aqcoe3G048500, Aqcoe6G267300, Aqcoe7G313200, Aqcoe4G201300, Aqcoe7G094300, Aqcoe3G414400, Aqcoe4G029700, Aqcoe2G281600, Aqcoe3G184800, Aqcoe4G234800, Aqcoe4G284000, Aqcoe4G156600, Aqcoe5G057400, Aqcoe3G079600, Aqcoe6G294600, Aqcoe1G183200, Aqcoe5G012000, Aqcoe4G250900, Aqcoe5G213700, Aqcoe6G288000, Aqcoe0492s0001, Aqcoe1G012600, Aqcoe5G455900, Aqcoe1G009700, Aqcoe7G314000,
Aqcoe4G003700, Aqcoe3G311000, Aqcoe1G149200, Aqcoe1G026700, Aqcoe5G143700, Aqcoe4G313600, Aqcoe7G270600, Aqcoe3G141500, Aqcoe2G069700, Aqcoe6G318700, Aqcoe2G400300, Aqcoe7G431000, Aqcoe5G009900, Aqcoe1G215200, Aqcoe6G219500, Aqcoe7G127500, Aqcoe2G173700, Aqcoe7G444100, Aqcoe6G170000, Aqcoe7G049900, Aqcoe3G293700, Aqcoe2G008100, Aqcoe1G395700, Aqcoe1G133400, Aqcoe5G156200,
Aqcoe1G134300, Aqcoe7G260700, Aqcoe2G002100, Aqcoe6G178800, Aqcoe6G311000, Aqcoe2G015700, Aqcoe2G008000, Aqcoe2G095500, Aqcoe5G033500, Aqcoe5G432100, Aqcoe5G087600, Aqcoe7G269300, Aqcoe2G313500, Aqcoe5G126300, Aqcoe5G373600, Aqcoe4G195400, Aqcoe7G427400, Aqcoe7G089600, Aqcoe1G226100, Aqcoe1G321800, Aqcoe1G111000, Aqcoe5G362500, Aqcoe7G032000, Aqcoe2G307500, Aqcoe2G370200,
Aqcoe3G005100, Aqcoe7G072500, Aqcoe2G378400, Aqcoe2G129900, Aqcoe4G091500, Aqcoe5G155500, Aqcoe7G036000, Aqcoe5G138200, Aqcoe7G269000, Aqcoe3G373400, Aqcoe6G263200, Aqcoe4G304900, Aqcoe2G345600, Aqcoe1G130300, Aqcoe1G144600, Aqcoe4G059800, Aqcoe6G057600, Aqcoe2G009000, Aqcoe2G412000, Aqcoe1G293100, Aqcoe1G326500, Aqcoe3G214000, Aqcoe5G101900, Aqcoe3G205900, Aqcoe7G211800,
Aqcoe4G308900, Aqcoe5G287600, Aqcoe3G278900, Aqcoe3G160600, Aqcoe3G097200, Aqcoe5G200200, Aqcoe6G093600, Aqcoe1G418500, Aqcoe7G240500, Aqcoe1G303400, Aqcoe1G491200, Aqcoe5G056200, Aqcoe7G291600, Aqcoe2G293900, Aqcoe5G117300, Aqcoe2G361300, Aqcoe3G352300, Aqcoe4G061300, Aqcoe7G070600, Aqcoe6G008000, Aqcoe5G031900, Aqcoe4G100700, Aqcoe4G212900, Aqcoe1G015600, Aqcoe6G297500,
Aqcoe2G090100, Aqcoe6G172100, Aqcoe7G059900, Aqcoe1G007300, Aqcoe2G044000, Aqcoe6G037400, Aqcoe7G093000, Aqcoe4G200000, Aqcoe4G191100, Aqcoe2G403800, Aqcoe4G010900, Aqcoe4G122200, Aqcoe7G195800, Aqcoe1G494900, Aqcoe2G350100, Aqcoe6G146300, Aqcoe3G308200, Aqcoe7G232200, Aqcoe1G076900, Aqcoe4G226800, Aqcoe1G076600, Aqcoe2G182100, Aqcoe3G008900, Aqcoe7G154100, Aqcoe1G442000,
Aqcoe7G009000, Aqcoe7G283700, Aqcoe4G258500, Aqcoe1G369400, Aqcoe6G004300, Aqcoe2G015200, Aqcoe1G410300, Aqcoe5G440300, Aqcoe6G047800, Aqcoe3G413900, Aqcoe7G236700, Aqcoe2G218000, Aqcoe7G152600, Aqcoe7G442400, Aqcoe5G218200, Aqcoe3G017100, Aqcoe1G145600, Aqcoe4G112300, Aqcoe7G034400, Aqcoe5G073600, Aqcoe2G095800, Aqcoe5G270300, Aqcoe1G407600, Aqcoe2G096400, Aqcoe7G436800,
Aqcoe5G394300, Aqcoe3G230700, Aqcoe3G404900, Aqcoe2G095600, Aqcoe4G002200, Aqcoe1G008400, Aqcoe1G143200, Aqcoe6G083300, Aqcoe3G057000, Aqcoe6G221700, Aqcoe4G163700, Aqcoe3G006500, Aqcoe3G417600, Aqcoe1G476300, Aqcoe6G276100, Aqcoe5G131100, Aqcoe6G184200, Aqcoe2G116600, Aqcoe6G025800, Aqcoe3G213600, Aqcoe1G161700, Aqcoe7G037100, Aqcoe7G248100, Aqcoe1G099500, Aqcoe7G295200,
Aqcoe1G020900, Aqcoe6G022800, Aqcoe2G147500, Aqcoe2G438200, Aqcoe7G071400, Aqcoe6G034800, Aqcoe2G338100, Aqcoe5G229300, Aqcoe1G466700, Aqcoe3G107000, Aqcoe2G212200, Aqcoe1G134800, Aqcoe2G008600, Aqcoe2G365100, Aqcoe4G298500, Aqcoe5G118300, Aqcoe1G279000, Aqcoe6G079900, Aqcoe7G016100, Aqcoe2G054300, Aqcoe5G135900, Aqcoe7G283900, Aqcoe1G058400, Aqcoe4G139800, Aqcoe6G160500,
Aqcoe2G052100, Aqcoe7G353000, Aqcoe5G032900, Aqcoe5G204500, Aqcoe6G082700, Aqcoe2G327200, Aqcoe5G071000, Aqcoe5G019000, Aqcoe6G181200, Aqcoe6G096500, Aqcoe3G383100, Aqcoe3G333300, Aqcoe4G206700, Aqcoe2G057100, Aqcoe7G254100, Aqcoe1G487800, Aqcoe1G498900, Aqcoe6G317900, Aqcoe5G288200, Aqcoe6G185600, Aqcoe5G366200, Aqcoe7G038900, Aqcoe7G156400, Aqcoe6G069300, Aqcoe7G321800,
Aqcoe6G023300, Aqcoe1G479900, Aqcoe5G427100, Aqcoe7G223000, Aqcoe2G002000, Aqcoe6G318600, Aqcoe5G019400, Aqcoe2G156000, Aqcoe3G443100, Aqcoe1G480500, Aqcoe3G304700, Aqcoe5G288700, Aqcoe7G066300, Aqcoe7G372600, Aqcoe7G123100, Aqcoe2G063300, Aqcoe5G038900, Aqcoe3G261400, Aqcoe7G038500, Aqcoe5G444300, Aqcoe7G102700, Aqcoe2G208600, Aqcoe1G490800, Aqcoe5G250700, Aqcoe1G086300,
Aqcoe5G210200, Aqcoe2G424100, Aqcoe3G417500, Aqcoe3G205800, Aqcoe6G189200, Aqcoe1G299400, Aqcoe7G154500, Aqcoe7G139600, Aqcoe2G275600, Aqcoe3G277500, Aqcoe6G181700, Aqcoe1270s0001, Aqcoe7G237600, Aqcoe6G268600, Aqcoe6G274600, Aqcoe6G288300, Aqcoe2G063600, Aqcoe1G025900, Aqcoe2G338500, Aqcoe5G083800, Aqcoe7G424000, Aqcoe1G474900, Aqcoe5G031400, Aqcoe7G052100, Aqcoe5G225400,
Aqcoe2G417300, Aqcoe1G220700, Aqcoe1G374400, Aqcoe6G159600, Aqcoe7G168300, Aqcoe3G059800, Aqcoe6G150300, Aqcoe0278s0001, Aqcoe5G033900, Aqcoe7G170900, Aqcoe4G205200, Aqcoe3G292600, Aqcoe5G343400, Aqcoe6G286900, Aqcoe1G394000, Aqcoe1G017100, Aqcoe7G234600, Aqcoe5G304000, Aqcoe4G130500, Aqcoe6G048400, Aqcoe5G248600, Aqcoe5G020400, Aqcoe6G301300, Aqcoe3G159200, Aqcoe2G108300,
Aqcoe2G123300, Aqcoe1G284000, Aqcoe1G328000, Aqcoe2G251700, Aqcoe3G415000, Aqcoe5G342300, Aqcoe6G122000, Aqcoe3G173800, Aqcoe4G006800, Aqcoe4G308400, Aqcoe2G405100, Aqcoe5G412000, Aqcoe3G264900, Aqcoe5G136300, Aqcoe3G255000, Aqcoe2G434800, Aqcoe5G107200, Aqcoe5G148000, Aqcoe3G104600, Aqcoe3G346800, Aqcoe2G046200, Aqcoe3G299200, Aqcoe5G301000, Aqcoe7G343000, Aqcoe4G133400,
Aqcoe6G064800, Aqcoe7G299500, Aqcoe5G289100, Aqcoe1G427900, Aqcoe1G305400, Aqcoe2G411000, Aqcoe5G321800, Aqcoe4G088000, Aqcoe5G133500, Aqcoe2G394900, Aqcoe3G010000, Aqcoe3G168000, Aqcoe7G082900, Aqcoe6G211100, Aqcoe1G344000, Aqcoe3G049600, Aqcoe6G015400, Aqcoe6G178300, Aqcoe6G200000, Aqcoe3G434000, Aqcoe2G013000, Aqcoe7G184100, Aqcoe7G212300, Aqcoe7G378400, Aqcoe2G166100,
Aqcoe1G002900, Aqcoe6G120200, Aqcoe6G135800, Aqcoe5G115400, Aqcoe7G323600, Aqcoe3G336700, Aqcoe2G336700, Aqcoe3G046200, Aqcoe7G381800, Aqcoe1G033400, Aqcoe7G056300, Aqcoe3G357800, Aqcoe1G120500, Aqcoe7G098800, Aqcoe1G293200, Aqcoe2G238000, Aqcoe5G212500, Aqcoe2G260100, Aqcoe7G296500, Aqcoe3G210000, Aqcoe6G313600, Aqcoe2G204700, Aqcoe3G197100, Aqcoe7G254200, Aqcoe1G382800,
Aqcoe7G149000, Aqcoe2G246900, Aqcoe7G366500, Aqcoe2G028000, Aqcoe3G207100, Aqcoe1G487100, Aqcoe7G087700, Aqcoe2G027300, Aqcoe5G218100, Aqcoe3G315000, Aqcoe2G124000, Aqcoe0031s0002, Aqcoe3G440000, Aqcoe2G419300, Aqcoe1G143700, Aqcoe5G369600, Aqcoe3G250500, Aqcoe5G028300, Aqcoe7G292200, Aqcoe7G242400, Aqcoe7G059800, Aqcoe1G330300, Aqcoe1G149300, Aqcoe2G328600, Aqcoe3G348200,
Aqcoe1G216000, Aqcoe3G375800, Aqcoe2G224600, Aqcoe1G498400, Aqcoe3G410600, Aqcoe6G282900, Aqcoe4G025500, Aqcoe1G251800, Aqcoe4G053800, Aqcoe2G358600, Aqcoe1G368600, Aqcoe2G029700, Aqcoe6G244600, Aqcoe1G247900, Aqcoe1G416800, Aqcoe5G085700, Aqcoe0008s0015, Aqcoe4G188800, Aqcoe3G063900, Aqcoe6G212900, Aqcoe7G375600, Aqcoe7G059300, Aqcoe7G020600, Aqcoe2G315200, Aqcoe2G194500,
Aqcoe1G102800, Aqcoe6G016400, Aqcoe5G212100, Aqcoe4G117100, Aqcoe5G278900, Aqcoe3G338100, Aqcoe2G104600, Aqcoe3G311900, Aqcoe4G032300, Aqcoe3G362700, Aqcoe1G210300, Aqcoe7G235000, Aqcoe3G149600, Aqcoe3G431200, Aqcoe1G074800, Aqcoe5G160200, Aqcoe1G124300, Aqcoe2G415300, Aqcoe6G270600, Aqcoe5G061100, Aqcoe1G482400, Aqcoe7G109900, Aqcoe2G204000, Aqcoe5G292000, Aqcoe5G175900,
Aqcoe5G043600, Aqcoe4G259400, Aqcoe2G202200, Aqcoe4G045800, Aqcoe4G238300, Aqcoe1G310800, Aqcoe3G123500, Aqcoe6G108100, Aqcoe3G230200, Aqcoe3G332600, Aqcoe7G094900, Aqcoe7G137800, Aqcoe1G375600, Aqcoe2G074700, Aqcoe7G390500, Aqcoe3G088500, Aqcoe4G092900, Aqcoe5G458100, Aqcoe5G158100, Aqcoe7G192400, Aqcoe2G056900, Aqcoe2G322900, Aqcoe5G420900, Aqcoe2G299300, Aqcoe7G098900,
Aqcoe6G127000, Aqcoe6G021800, Aqcoe7G435900, Aqcoe7G352300, Aqcoe6G209900, Aqcoe1G328100, Aqcoe6G108600, Aqcoe2G370100, Aqcoe7G422500, Aqcoe6G256200, Aqcoe1G381800, Aqcoe2G183100, Aqcoe5G425500, Aqcoe2G235700, Aqcoe3G356600, Aqcoe5G095700, Aqcoe2G088800, Aqcoe4G000800, Aqcoe5G152700, Aqcoe6G134000, Aqcoe3G287700, Aqcoe1G381100, Aqcoe4G144000, Aqcoe2G002700, Aqcoe2G053300
